Solute transport > carrier-mediated transport > DMT superfamily
Glycine max, MapMan bin assignment (MapMan store resource 533)

Identifier: 24.2.1
Parent bin: Solute transport > carrier-mediated transport
Child terms with annotated genes: Solute transport > carrier-mediated transport > DMT superfamily > NST-TPT group (94); Solute transport > carrier-mediated transport > DMT superfamily > nucleobase cation transporter (UPS) (3); Solute transport > carrier-mediated transport > DMT superfamily > glutathione transporter (CLT) (5); Solute transport > carrier-mediated transport > DMT superfamily > solute transporter (NIPA) (23); Solute transport > carrier-mediated transport > DMT superfamily > solute transporter (UmamiT) (145); Solute transport > carrier-mediated transport > DMT superfamily > organic cation transporter (PUP) (21); Solute transport > carrier-mediated transport > DMT superfamily > solute transporter (TPPT) (11)

Solute transport > carrier-mediated transport > DMT superfamily > NST-TPT group (94):
- LOC100788989 (UDP-xylose transporter 3)
- glyma.03g018100
- LOC100786437 (UDP-rhamnose/UDP-galactose transporter 6)
- LOC100801832 (glucose-6-phosphate/phosphate translocator 1, chloroplastic)
- LOC100794276 (UDP-rhamnose/UDP-galactose transporter 6)
- LOC100804563 (triose phosphate/phosphate translocator, non-green plastid, chloroplastic)
- LOC100794336 (triose phosphate/phosphate translocator, chloroplastic)
- LOC100810201 (probable sugar phosphate/phosphate translocator At3g11320)
- LOC100819280 (phosphoenolpyruvate/phosphate translocator 2, chloroplastic-like)
- LOC100797956 (UDP-URONIC ACID TRANSPORTER 1)
- LOC100817042 (UDP-galactose transporter 1)
- glyma.18g123700
- LOC100778544 (UDP-N-acetylglucosamine transporter UGNT1)
- LOC100787351 (glucose-6-phosphate/phosphate translocator 1, chloroplastic)
- LOC100800306 (UDP-galactose transporter 2-like)
- LOC100809511 (UDP-galactose transporter 1)
- LOC100777622 (putative UDP-sugar transporter DDB_G0278631-like)
- LOC100775625 (GDP-mannose transporter GONST1)
- LOC100776520 (CMP-sialic acid transporter 1)
- LOC732612 (plastid phosphoenolpyruvate/phosphate translocator-like)
- LOC100782989 (UDP-galactose/UDP-glucose transporter 5)
- LOC100779948 (probable sugar phosphate/phosphate translocator At1g48230)
- LOC100809504 (probable sugar phosphate/phosphate translocator At5g25400)
- LOC100776085 (probable sugar phosphate/phosphate translocator At3g14410)
- LOC100790274 (probable sugar phosphate/phosphate translocator At2g25520)
- LOC100776319 (UDP-rhamnose/UDP-galactose transporter 6)
- LOC100784313 (GDP-fucose transporter 1)
- LOC100797117 (probable sugar phosphate/phosphate translocator At5g25400)
- glyma.01g114500
- LOC100101869 (xylulose 5-phosphate/phosphate translocator, chloroplastic)
- LOC100786532 (UDP-galactose transporter 1)
- LOC100786399 (probable sugar phosphate/phosphate translocator At3g17430)
- glyma.04g066200
- LOC100819900 (probable sugar phosphate/phosphate translocator At3g14410)
- LOC100811913 (UDP-galactose/UDP-glucose transporter)
- LOC100807169 (GDP-mannose transporter GONST3)
- LOC732659 (glucose-6-phosphate/phosphate translocator 1, chloroplastic)
- LOC100786535 (UDP-xylose transporter 3)
- LOC100791781 (UDP-galactose/UDP-glucose transporter 2)
- LOC100790658 (beta-glucosidase 46)
- glyma.03g073800
- LOC100779737 (UDP-xylose transporter 1)
- LOC100812221 (UDP-xylose transporter 1)
- LOC100812860 (CMP-sialic acid transporter 4)
- glyma.03g017900
- LOC100811526 (beta-glucosidase 46)
- LOC100815504 (triose-phosphate transporter family protein)
- LOC100817995 (probable sugar phosphate/phosphate translocator At3g11320-like)
- LOC100785777 (GDP-mannose transporter GONST2)
- LOC100798271 (probable sugar phosphate/phosphate translocator At3g17430)
- LOC100793306 (UDP-rhamnose/UDP-galactose transporter 6)
- LOC100779373 (probable sugar phosphate/phosphate translocator At3g17430)
- LOC100778350 (UDP-galactose transporter 1-like)
- LOC100804205 (glucose-6-phosphate/phosphate translocator 2, chloroplastic)
- LOC100814890 (TPT domain-containing protein)
- LOC100782949 (UDP-URONIC ACID TRANSPORTER 1)
- LOC100806634 (GDP-mannose transporter GONST3)
- LOC100808480 (GDP-mannose transporter GONST1)
- LOC100803533 (probable sugar phosphate/phosphate translocator At3g11320)
- LOC100780365 (UDP-galactose transporter 2-like)
- LOC100780925 (triose phosphate/phosphate translocator, non-green plastid, chloroplastic)
- LOC100779531 (xylulose 5-phosphate/phosphate translocator, chloroplastic)
- LOC100776233 (glucose-6-phosphate/phosphate translocator 1, chloroplastic)
- LOC100786018 (UDP-xylose transporter 2)
- LOC100819087 (probable sugar phosphate/phosphate translocator At3g11320)
- LOC100815055 (UDP-galactose/UDP-glucose transporter)
- glyma.05g100200
- LOC100789517 (UDP-xylose transporter 3)
- LOC100799112 (GDP-mannose transporter GONST3)
- LOC100782423 (UDP-galactose/UDP-glucose transporter 5)
- LOC100789415 (UDP-galactose/UDP-glucose transporter 5)
- LOC732611 (triose phosphate/phosphate translocator, chloroplastic)
- LOC100814481 (probable sugar phosphate/phosphate translocator At3g17430)
- LOC100811090 (UDP-galactose/UDP-glucose transporter 4)
- LOC100806704 (probable sugar phosphate/phosphate translocator At3g11320)
- LOC100812996 (probable sugar phosphate/phosphate translocator At1g48230)
- LOC100791591 (CMP-sialic acid transporter 3)
- LOC100799632 (probable sugar phosphate/phosphate translocator At3g11320)
- LOC100813464 (probable sugar phosphate/phosphate translocator At1g12500)
- LOC100808834 (CMP-sialic acid transporter 4)
- LOC100785614 (probable sugar phosphate/phosphate translocator At3g11320)
- LOC100819715 (UDP-N-acetylglucosamine transporter UGNT1)
- LOC100817847 (UDP-rhamnose/UDP-galactose transporter 2)
- LOC100795794 (probable sugar phosphate/phosphate translocator At1g12500)
- LOC100789780 (UDP-rhamnose/UDP-galactose transporter 4)
- LOC100778968 (UDP-galactose/UDP-glucose transporter 2)
- LOC100787400 (CMP-sialic acid transporter 1)
- LOC100804347 (UDP-galactose/UDP-glucose transporter 5B)
- LOC100788961 (probable sugar phosphate/phosphate translocator At3g11320)
- LOC100820126 (glucose-6-phosphate/phosphate translocator 2, chloroplastic)
- LOC100812669 (UDP-galactose/UDP-glucose transporter 3)
- LOC100794308 (UDP-N-acetylglucosamine transporter UGNT1)
- LOC100814056 (UDP-N-acetylglucosamine transporter ROCK1)
- LOC100819763 (UDP-N-acetylglucosamine/UDP-glucose/GDP-mannose transporter-like)

Solute transport > carrier-mediated transport > DMT superfamily > nucleobase cation transporter (UPS) (3):
LOC100801814, LOC100802349, LOC100794172

Solute transport > carrier-mediated transport > DMT superfamily > glutathione transporter (CLT) (5):
- LOC100776428 (protein CLT1, chloroplastic)
- LOC100780283 (protein CLT1, chloroplastic)
- LOC100787260 (protein CLT2-like)
- LOC100802761 (protein CLT2, chloroplastic)
- LOC100819888 (protein CLT3, chloroplastic)

Solute transport > carrier-mediated transport > DMT superfamily > solute transporter (NIPA) (23):
- LOC100785617 (probable magnesium transporter NIPA1)
- LOC100820218 (probable magnesium transporter NIPA1)
- LOC100778788 (probable magnesium transporter NIPA8)
- glyma.11g105300
- LOC100810226 (probable magnesium transporter NIPA7)
- LOC100804175 (probable magnesium transporter NIPA4)
- LOC100817349 (protein ENOR3-like)
- LOC100807502 (probable magnesium transporter NIPA3)
- LOC113001911 (probable magnesium transporter NIPA3)
- glyma.06g214500
- LOC100779611 (probable magnesium transporter NIPA9)
- LOC100808127 (probable magnesium transporter NIPA6)
- LOC100795670 (probable magnesium transporter NIPA6)
- LOC100786949 (probable magnesium transporter NIPA4)
- LOC100812264 (probable magnesium transporter NIPA8)
- glyma.18g091200
- LOC100799756 (probable magnesium transporter NIPA7)
- LOC100803123 (O-fucosyltransferase 35)
- LOC100819228 (probable magnesium transporter NIPA9)
- LOC100788141 (probable magnesium transporter NIPA9)
- LOC100803982 (probable magnesium transporter NIPA9)
- LOC100793445 (probable magnesium transporter NIPA6)
- LOC100783541 (probable magnesium transporter NIPA6)

Solute transport > carrier-mediated transport > DMT superfamily > solute transporter (UmamiT) (145):
- glyma.01g059500
- glyma.01g154600
- glyma.01g170500
- glyma.02g174200
- glyma.02g177200
- glyma.02g181000
- glyma.03g059100
- glyma.03g102300
- glyma.04g240200
- glyma.04g250700
- glyma.05g035400
- glyma.06g111700
- glyma.06g149400
- glyma.06g197900
- glyma.06g200200
- glyma.06g246000
- glyma.08g076600
- glyma.08g182800
- glyma.09g103900
- glyma.10g187400
- glyma.12g157000
- glyma.13g227100
- glyma.14g103900
- glyma.14g161700
- glyma.15g245200
- glyma.16g090200
- glyma.17g069200
- glyma.17g091800
- glyma.17g091900
- glyma.17g142400
- glyma.17g145800
- glyma.17g209400
- glyma.18g187400
- glyma.20g082600
- glyma.u023000
- LOC100305655 (WAT1-related protein At5g40210)
- LOC100500595 (putative nodulin MtN21 /EamA-like transporter family protein)
- LOC100527877 (WAT1-related protein At5g07050)
- LOC100775669 (WAT1-related protein At4g08290)
- LOC100775854 (auxin-induced protein 5NG4-like)
- LOC100776215 (WAT1-related protein At4g08290)
- LOC100776221 (WAT1-related protein At1g21890)
- LOC100777050 (WAT1-related protein At2g37460)
- LOC100777641 (WAT1-related protein At4g08290)
- LOC100778277 (WAT1-related protein At4g08290)
- LOC100780316 (WAT1-related protein At5g64700)
- LOC100781298 (WAT1-related protein At1g09380)
- LOC100781718 (WAT1-related protein At5g40210)
- LOC100781969 (auxin-induced protein 5NG4-like)
- LOC100782136 (WAT1-related protein At3g30340)
- LOC100782551 (WAT1-related protein At5g64700)
- LOC100782835 (WAT1-related protein At4g08290)
- LOC100782997 (WAT1-related protein At4g08290)
- LOC100783291 (WAT1-related protein At3g02690, chloroplastic)
- LOC100783337 (WAT1-related protein At3g30340)
- LOC100783910 (WAT1-related protein At4g08300)
- LOC100784734 (WAT1-related protein At5g47470)
- LOC100785273 (WAT1-related protein At4g08290)
- LOC100786326 (WAT1-related protein At4g08290)
- LOC100786714 (protein WALLS ARE THIN 1)
- LOC100787738 (WAT1-related protein At4g19185)
- LOC100787839 (WAT1-related protein At1g68170)
- LOC100788378 (WAT1-related protein At1g68170)
- LOC100789540 (WAT1-related protein At5g07050)
- LOC100790386 (protein WALLS ARE THIN 1)
- LOC100790743 (WAT1-related protein At3g28050)
- LOC100791663 (auxin-induced protein 5NG4-like)
- LOC100791805 (WAT1-related protein At3g28050)
- LOC100792109 (WAT1-related protein At5g40210)
- LOC100792281 (WAT1-related protein At5g64700)
- LOC100792395 (protein WALLS ARE THIN 1)
- LOC100792641 (WAT1-related protein At5g40210)
- LOC100793109 (nodulin MtN21-like transporter family protein)
- LOC100793168 (WAT1-related protein At3g28050)
- LOC100793192 (WAT1-related protein At4g19185)
- LOC100793545 (WAT1-related protein At5g07050)
- LOC100793730 (auxin-induced protein 5NG4-like)
- LOC100794199 (WAT1-related protein At3g30340-like)
- LOC100794437 (WAT1-related protein At3g28050)
- LOC100795244 (WAT1-related protein At3g18200)
- LOC100796336 (WAT1-related protein At5g07050)
- LOC100796986 (WAT1-related protein At5g64700)
- LOC100798142 (WAT1-related protein At1g09380)
- LOC100798379 (WAT1-related protein At5g64700)
- LOC100798686 (protein WALLS ARE THIN 1)
- LOC100798755 (WAT1-related protein At1g68170)
- LOC100799947 (WAT1-related protein At5g07050)
- LOC100800562 (WAT1-related protein At1g43650)
- LOC100801438 (WAT1-related protein At3g28050)
- LOC100801512 (WAT1-related protein At1g09380)
- LOC100802053 (WAT1-related protein At3g30340)
- LOC100802059 (WAT1-related protein At1g09380)
- LOC100803495 (WAT1-related protein At1g70260)
- LOC100803545 (uncharacterized LOC100803545)
- LOC100804032 (uncharacterized LOC100804032)
- LOC100804233 (WAT1-related protein At5g07050)
- LOC100804258 (WAT1-related protein At1g43650)
- LOC100804359 (WAT1-related protein At5g07050)
- LOC100804390 (auxin-induced protein 5NG4-like)
- LOC100804562 (auxin-induced protein 5NG4-like)
- LOC100804932 (WAT1-related protein At5g40240)
- LOC100805667 (WAT1-related protein At4g15540)
- LOC100806247 (WAT1-related protein At3g30340)
- LOC100806461 (WAT1-related protein At2g37460)
- LOC100806765 (protein WALLS ARE THIN 1)
- LOC100807495 (WAT1-related protein At5g40210)
- LOC100807866 (WAT1-related protein At3g02690, chloroplastic)
- LOC100808275 (WAT1-related protein At1g43650)
- LOC100808282 (WAT1-related protein At1g44800)
- LOC100808825 (WAT1-related protein At1g09380)
- LOC100809051 (WAT1-related protein At4g19185)
- LOC100809182 (WAT1-related protein At5g47470)
- LOC100809587 (WAT1-related protein At1g68170)
- LOC100810120 (WAT1-related protein At1g68170)
- LOC100810649 (WAT1-related protein At1g68170)
- LOC100811114 (auxin-induced protein 5NG4-like)
- LOC100811147 (WAT1-related protein At2g37460)
- LOC100811613 (WAT1-related protein At1g09380)
- LOC100811617 (auxin-induced protein 5NG4-like)
- LOC100811686 (WAT1-related protein At3g28050)
- LOC100811984 (uncharacterized LOC100811984)
- LOC100812238 (WAT1-related protein At4g08290)
- LOC100812331 (WAT1-related protein At4g30420)
- LOC100812537 (uncharacterized LOC100812537)
- LOC100812601 (WAT1-related protein At3g18200)
- LOC100813274 (WAT1-related protein At1g68170)
- LOC100813408 (WAT1-related protein At2g37460)
- LOC100813812 (WAT1-related protein At1g68170)
- LOC100813852 (WAT1-related protein At4g08290)
- LOC100813873 (WAT1-related protein At3g30340)
- LOC100814597 (WAT1-related protein At5g47470)
- LOC100814600 (WAT1-related protein At5g40210)
- LOC100814921 (WAT1-related protein At1g44800)
- LOC100815160 (WAT1-related protein At1g25270)
- LOC100816194 (WAT1-related protein At5g40240)
- LOC100816715 (WAT1-related protein At5g40240)
- LOC100817369 (auxin-induced protein 5NG4-like)
- LOC100820569 (WAT1-related protein At4g08290)
- LOC102659936 (WAT1-related protein At5g40240)
- LOC102665912 (WAT1-related protein At4g08290)
- LOC102666928 (WAT1-related protein At1g70260)
- LOC102668139 (WAT1-related protein At3g28050)
- LOC102668993 (uncharacterized LOC102668993)
- LOC112999615 (WAT1-related protein At3g28050)
- LOC121173882 (WAT1-related protein At4g08300)

Solute transport > carrier-mediated transport > DMT superfamily > organic cation transporter (PUP) (21):
glyma.08g268500, glyma.15g242700, LOC100784246, LOC100789651, LOC100790781, LOC100794553, LOC100795076, LOC100795574, LOC100796097, LOC100799952, LOC100801368, LOC100803486, LOC100803560, LOC100803818, LOC100804742, LOC100804831, LOC100805550, LOC100810473, LOC100819236, LOC100819409, LOC100819773

Solute transport > carrier-mediated transport > DMT superfamily > solute transporter (TPPT) (11):
glyma.14g104000, glyma.20g247600, LOC100776833, LOC100780052, LOC100788015, LOC100792013, LOC100805326, LOC100805891, LOC100816847, LOC100817482, LOC100820527
